Biosynthesis of various plant secondary metabolites - Leisingera sp. NJS204
KEGG pathway lej00999
Organism: Leisingera sp. NJS204 (Prokaryotes > Bacteria > Alphaproteobacteria > Leisingera)
Derived from the reference map by orthology, which does not show that the pathway is active here.
Class: Metabolism > Biosynthesis of other secondary metabolites

[Reactions]
  L-Methionine => S-Adenosyl-L-methionine. Orthophosphate + Diphosphate + S-Adenosyl-L-methionine <=> ATP + L-Methionine + H2O (R00177, EC 2.5.1.6). Catalysed by S-adenosylmethionine synthetase: ETW24_01730.
  3-Dehydroshikimate => 3,5-Dehydroshikimate. 3-Dehydroshikimate + NADP+ <=> 3,5-Dehydroshikimate + NADPH + H+ (R12885, EC 1.1.1.25). Catalysed by shikimate dehydrogenase: ETW24_19975.
